UMP biosynthesis via salvage pathway in Mycolicibacterium neworleansense

Class: Pyrimidine metabolism. Proteins placed by automatic annotation (unreviewed entries).

Sub-pathway: UMP from uracil
Step 1 of 1: uracil phosphoribosyltransferase (EC 2.4.2.9). Genes: upp_2 (BN2156_02629, A0A0H5RPM6), upp_1 (BN2156_01112, A0A0H5RZW3)
  UMP + diphosphate = 5-phospho-alpha-D-ribose 1-diphosphate + uracil [RHEA:13017]
